KBase model GCF_000026065.1: Peptidoglycan biosynthesis
Organism: Latilactobacillus sakei subsp. sakei 23K
7 reactions and 4 genes.
The model file names no subsystems; reactions are grouped by the subsystem or pathway that their identifiers have in BiGG, VMH, KEGG or MetaCyc, so a group may be only a fragment of its pathway.

- H2O + Bactoprenyl diphosphate → Phosphate + 2 H+ + Undecaprenylphosphate in the cytosol. Undecaprenyl-diphosphate phosphohydrolase (EC 3.6.1.27), encoded by LCA_RS07150.
- Undecaprenylphosphate + UDPMurAc(oyl-L-Ala-D-gamma-Glu-L-Lys-D-Ala-D-Ala) ⇌ UMP + MurAc(oyl-L-Ala-D-gamma-Glu-L-Lys-D-Ala-D-Ala)-diphospho- undecaprenol in the cytosol. UDPMurAc(oyl-L-Ala-D-gamma-Glu-L-Lys-D-Ala-D-Ala):undecaprenyl-phosphate phospho-N-acetylmuramoyl-pentapeptide-transferase (EC 2.7.8.13), encoded by LCA_RS03775.
- Undecaprenylphosphate + UDP-N-acetylmuramoyl-L-alanyl-D-glutamyl-6-carboxy-L-lysyl-D-alanyl- D-alanine ⇌ UMP + Undecaprenyl-diphospho-N-acetylmuramoyl-L-alanyl-D-glutamyl-meso-2-6-diaminopimeloyl-D-alanyl-D-alanine in the cytosol. UDP-N-acetylmuramoyl-L-alanyl-gamma-D-glutamyl-meso-2,6-diaminopimeloyl-D-alanyl-D-alanine:undecaprenyl-phosphate phospho-N-acetylmuramoyl-pentapeptide-transferase (EC 2.7.8.13), encoded by LCA_RS03775.
- UDP-N-acetylglucosamine + Undecaprenyl-diphospho-N-acetylmuramoyl-L-alanyl-D-glutamyl-meso-2-6-diaminopimeloyl-D-alanyl-D-alanine ⇌ UDP + Undecaprenyl-diphospho-N-acetylmuramoyl--N-acetylglucosamine-L-ala-D-glu-meso-2-6-diaminopimeloyl-D-ala-D-ala in the cytosol. UDP-N-acetyl-D-glucosamine:undecaprenyl-diphospho-N-acetylmuramoyl-L-alanyl-gamma-D-glutamyl-meso-2,6-diaminopimeloyl-D-alanyl-D-alanine 4-beta-N-acetylglucosaminlytransferase (EC 2.4.1.227), encoded by LCA_RS03785.
- ATP + NH3 + Undecaprenyl-diphospho-N-acetylmuramoyl--N-acetylglucosamine-L-ala-D-glu-meso-2-6-diaminopimeloyl-D-ala-D-ala → ADP + Phosphate + H+ + Undecaprenyl-diphospho-N-acetylmuramoyl-(N-acetylglucosamine)-L-alanyl-D-glutaminyl-meso-2,6-diaminopimeloyl-D-alanyl-D-alanine in the cytosol. Undecaprenyl-diphospho-N-acetylmuramoyl-(N-acetylglucosamine)- (EC 6.3.1.2), encoded by LCA_RS06555.
- UDP-N-acetylglucosamine + MurAc(oyl-L-Ala-D-gamma-Glu-L-Lys-D-Ala-D-Ala)-diphospho- undecaprenol ⇌ UDP + Undecaprenyl-diphospho-N-acetylmuramoyl-(N-acetylglucosamine)-L-alanyl-gamma-D-glutamyl-L-lysyl-D-alanyl-D-alanine in the cytosol. UDP-N-acetyl-D-glucosamine:N-acetyl-alpha-D-muramyl(oyl-L-Ala-gamma-D-Glu-L-Lys-D-Ala-D-Ala)-diphosphoundecaprenol 4-beta-N-acetylglucosaminlytransferase (EC 2.4.1.227), encoded by LCA_RS03785.
- ATP + NH3 + Undecaprenyl-diphospho-N-acetylmuramoyl-(N-acetylglucosamine)-L-alanyl-gamma-D-glutamyl-L-lysyl-D-alanyl-D-alanine → ADP + Phosphate + H+ + Undecaprenyl-diphospho-N-acetylmuramoyl-(N-acetylglucosamine)-L-alanyl-D-isoglutaminyl-L-lysyl-D-alanyl-D-alanine in the cytosol. Undecaprenyl-diphospho-N-acetylmuramoyl-(N-acetylglucosamine)-L-alanyl-gamma-D-glutamyl-L-lysyl-D-alanyl-D-alanine:ammonia ligase (ADP-forming) (EC 6.3.5.-), encoded by LCA_RS06555.